Organism: Bos taurus

Ligands in cell-cell communication lists:
BMP4 (Bone morphogenetic protein 4): listed by ConnectomeDB2025; inferred from the human pair; PMID 31302030
TGFB1 (Transforming growth factor beta-1 proprotein): listed by ConnectomeDB2025; inferred from the human pair; PMID 31302030

Receptor: CDCP1